Riboflavin/FAD biosynthesis in Tistrella mobilis KA081020-065

Genome GCF_000264455.2 (Alphaproteobacteria); 8 of 12 orthologous groups present.

- ribA, GTP cyclohydrolase II (COG0807; EC 3.5.4.25): TMO_RS09160 (WP_014745338.1, 383 aa), TMO_RS10245 (WP_014745551.1, 376 aa), TMO_RS17290 (WP_014746947.1, 371 aa)
- ArfB, 2-amino-5-formylamino-6-ribosylaminopyrimidin-4-one 5'-monophosphate deformylase (COG1402; EC 3.5.1.102): TMO_RS10225 (WP_014745547.1, 256 aa), TMO_RS25390 (WP_014747919.1, 247 aa)
- RibD1, Diaminohydroxyphosphoribosylaminopyrimidine deaminase (COG0117; EC 3.5.4.26): TMO_RS09170 (WP_041604890.1, 383 aa)
- RibD2, 5-amino-6-(5-phosphoribosylamino)uracil reductase (COG1985; EC 1.1.1.193): TMO_RS09170 (WP_041604890.1, 383 aa), TMO_RS17305 (WP_014746950.1, 356 aa)
- RibB, 3,4-dihydroxy-2-butanone 4-phosphate synthase (COG0108; EC 4.1.99.12): TMO_RS09160 (WP_014745338.1, 383 aa), TMO_RS10245 (WP_014745551.1, 376 aa)
- RibE, 6,7-dimethyl-8-ribityllumazine synthase (COG0054; EC 2.5.1.78): TMO_RS02465 (WP_014744000.1, 172 aa), TMO_RS09155 (WP_014745337.1, 149 aa)
- RibC, Riboflavin synthase (COG0307; EC 2.5.1.9): TMO_RS09165 (WP_014745339.1, 210 aa)
- RibF1, FAD synthase (COG0196; EC 2.7.7.2): TMO_RS14575 (WP_014746407.1, 325 aa)
Not found in this genome: gch3 (COG2429), RibCA (COG1731), RifK (COG1339), RibL (COG0615)
